MapMan bin: Protein modification > phosphorylation > CMGC protein kinase superfamily > protein kinase (GSK)
Species: Oryza brachyantha
Database: MapMan bin assignment (PLAZA 5.0)
Identifier: 18.4.3.4
Parent bin: Protein modification > phosphorylation > CMGC protein kinase superfamily

Genes assigned to this bin (10):
- LOC102699684 (shaggy-related protein kinase GSK2)
- LOC102700129 (shaggy-related protein kinase alpha)
- LOC102706411 (shaggy-related protein kinase alpha-like)
- LOC102706939 (shaggy-related protein kinase alpha)
- LOC102707105 (shaggy-related protein kinase kappa-like)
- LOC102717190 (shaggy-related protein kinase alpha)
- OB01G16760
- OB01G22150
- OB02G18940
- OB06G25490
